One subsystem of EMBL GEMs Prochlorococcus marinus subsp pastoris str CCMP1986 MED4, a genome-scale metabolic model of Prochlorococcus marinus subsp pastoris str CCMP1986 MED4: 6 reactions and 7 genes.
The model file names no subsystems; reactions are grouped by the subsystem or pathway that their identifiers have in BiGG, VMH, KEGG or MetaCyc, so a group may be only a fragment of its pathway.

reaction | equation | compartment | EC | gene rule | PMID
Acetyl-CoA carboxylase | Acetyl-CoA + ATP + Bicarbonate => ADP + H+ + Malonyl-CoA + Phosphate | cytosol | 6.4.1.2 | WP_011131665.1 and WP_011131698.1 and WP_011132169.1 and WP_011132418.1 | -
Malonyl-CoA-ACP transacylase | Acyl carrier protein + Malonyl-CoA <=> CoA + Malonyl-[acyl-carrier protein] | cytosol | 2.3.1.86 | WP_011131776.1 | -
Beta-ketoacyl-ACP synthase | Acetyl-ACP + H+ + Malonyl-[acyl-carrier protein] => Acyl carrier protein + Acetoacetyl-ACP + CO2 | cytosol | 2.3.1.86 | WP_011131775.1 or WP_011133236.1 | -
Acetyl-CoA ACP transacylase | Acyl carrier protein + Acetyl-CoA <=> Acetyl-ACP + CoA | cytosol | 2.3.1.86 | WP_011133236.1 | -
Beta-ketoacyl-ACP synthase (2) | Acetyl-CoA + H+ + Malonyl-[acyl-carrier protein] => Acetoacetyl-ACP + CO2 + CoA | cytosol | 2.3.1.180 | WP_011133236.1 | -
Malonyl-ACP decarboxylase | H+ + Malonyl-[acyl-carrier protein] => Acetyl-ACP + CO2 | cytosol | 4.1.1.87 | WP_011133236.1 | -

Genes: WP_011131665.1, WP_011131698.1, WP_011132169.1, WP_011132418.1, WP_011133236.1, WP_011131775.1, WP_011131776.1

Subsystem: Membrane Lipid Metabolism